UDP-N-acetyl-alpha-D-glucosamine biosynthesis in Actinidia chinensis var. chinensis

Class: Nucleotide-sugar biosynthesis. Proteins placed by automatic annotation (unreviewed entries).

Sub-pathway: N-acetyl-alpha-D-glucosamine 1-phosphate from alpha-D-glucosamine 6-phosphate (route I)
Step 1 of 2: glucosamine-phosphate N-acetyltransferase (EC 2.3.1.4). Genes: CEY00_Acc08405 (A0A2R6R7P1)
  D-glucosamine 6-phosphate + acetyl-CoA = N-acetyl-D-glucosamine 6-phosphate + CoA + H(+) [RHEA:10292]
Step 2 of 2: phosphoacetylglucosamine mutase (EC 5.4.2.3). Genes: CEY00_Acc28132 (A0A2R6PME9), CEY00_Acc15885 (A0A2R6QNW3)
  N-acetyl-alpha-D-glucosamine 1-phosphate = N-acetyl-D-glucosamine 6-phosphate [RHEA:23804]

Not placed at a step:
Other members. Genes: CEY00_Acc01496 (A0A2R6RWJ1)
